Organism: Nocardia colli. Proteins placed by automatic annotation (unreviewed entries).

Sub-pathway: S-adenosylmethioninamine from S-adenosyl-L-methionine
Step 1 of 1: adenosylmethionine decarboxylase (EC 4.1.1.50). Genes: speD (F3087_27255, A0A5N0EA66)
  S-adenosyl-L-methionine + H(+) = S-adenosyl 3-(methylsulfanyl)propylamine + CO2 [RHEA:15981]

Pathway: S-adenosylmethioninamine biosynthesis (amine and polyamine biosynthesis) in Nocardia colli.
